# Photosynthesis > photophosphorylation > cytochrome b6/f complex > assembly > assembly factor (DAC)

Organism: Medicago truncatula
Source: MapMan bin assignment (PLAZA 5.0)

Genes assigned to this bin (1):
- Medtr8g107430

Identifier: 1.1.2.9.6
Parent bin: Photosynthesis > photophosphorylation > cytochrome b6/f complex > assembly
